L-tryptophan degradation via kynurenine pathway in Pseudogymnoascus verrucosus

Class: Amino-acid degradation. Proteins placed by automatic annotation (unreviewed entries).

Sub-pathway: L-kynurenine from L-tryptophan
Step 2 of 2: arylformamidase (EC 3.5.1.9). Genes: VE01_03941 (A0A1B8GQ87)
  N-formyl-L-kynurenine + H2O = L-kynurenine + formate + H(+) [RHEA:13009]
